Organism: Brevundimonas abyssalis TAR-001. Proteins placed by automatic annotation (unreviewed entries).

Member: thymidylate synthase (EC 2.1.1.45). Genes: thyA (MBEBAB_0639, A0A8E0KKS5)
  dUMP + (6R)-5,10-methylene-5,6,7,8-tetrahydrofolate = 7,8-dihydrofolate + dTMP [RHEA:12104]

Pathway: dTTP biosynthesis (pyrimidine metabolism) in Brevundimonas abyssalis TAR-001.
